# Styrene degradation - Cellulomonas iranensis
KEGG pathway cira00643
Organism: Cellulomonas iranensis (Prokaryotes > Bacteria > Actinomycetota > Cellulomonas)
Derived from the reference map by orthology, which does not show that the pathway is active here.
Class: Metabolism > Xenobiotics biodegradation and metabolism

[Reactions]
  Lactoyl-CoA => (S)-Lactate. Lactoyl-CoA + Acetate <=> (S)-Lactate + Acetyl-CoA (R05508, EC 2.8.3.1). Catalysed by propionate CoA-transferase: LFM56_01860.
  Acrylamide => Acrylic acid. Acrylic acid + Ammonia <=> Acrylamide + H2O (R05551, EC 3.5.1.4). Catalysed by amidase: LFM56_00575, LFM56_02955.
  3-Vinylcatechol => 2-Hydroxy-6-oxoocta-2,4,7-trienoate. 3-Vinylcatechol + Oxygen <=> 2-Hydroxy-6-oxoocta-2,4,7-trienoate (R05404, EC 1.13.11.2). Catalysed by catechol 2,3-dioxygenase: LFM56_01700.
  2-Phenylacetamide => Phenylacetic acid. 2-Phenylacetamide + H2O <=> Phenylacetic acid + Ammonia (R02540, EC 3.5.1.4). Catalysed by amidase: LFM56_00575, LFM56_02955.
